Taurine biosynthesis in Sclerurus mexicanus

Class: Organosulfur biosynthesis. Proteins placed by automatic annotation (unreviewed entries).

Sub-pathway: hypotaurine from L-cysteine
Step 1 of 2: cysteine dioxygenase (EC 1.13.11.20). Genes: Cdo1 (SCLMEX_R05742, A0A7K8VWG2)
  L-cysteine + O2 = 3-sulfino-L-alanine + H(+) [RHEA:20441]
